Organism: Nitrospirillum amazonense. Proteins placed by automatic annotation (unreviewed entries).

Member: phosphogluconate dehydratase (EC 4.2.1.12). Genes: edd (FBZ88_12240, A0A560FC49), edd (FBZ90_10443, A0A560HBD3)
  6-phospho-D-gluconate = 2-dehydro-3-deoxy-6-phospho-D-gluconate + H2O [RHEA:17277]

Pathway: Entner-Doudoroff pathway (carbohydrate metabolism) in Nitrospirillum amazonense.
